One subsystem of 16bestgem Fucus serratus MALE, a genome-scale metabolic model of Fucus serratus: 3 reactions and 7 genes.

- ethanolamine + ATP → H+ + O-phosphoethanolamine + ADP in the cytosol. ATP:ethanolamine O-phosphotransferase, encoded by (F_serratus_M_contig669_17699_1) or (F_serratus_M_contig3286_10561_1 and F_serratus_M_contig80_19360_1) or (F_serratus_M_contig632_17189_1).
- H+ + O-phosphoethanolamine + CTP → CDP-ethanolamine + diphosphate in the cytosol. CTP:ethanolamine-phosphate cytidylyltransferase, encoded by F_serratus_M_contig311_10092_1.
- a 1,2-diacyl-sn-glycerol + CDP-ethanolamine → a phosphatidylethanolamine + CMP + H+ in the cytosol. CDP-ethanolamine:1,2-diacyl-sn-glycerol ethanolaminephosphotransferase, encoded by (F_serratus_M_contig720_18437_1) or (F_serratus_M_contig72_18422_1).

Subsystem: phosphatidylethanolamine biosynthesis II